One subsystem of EMBL GEMs Thermotoga maritima MSB8, a genome-scale metabolic model of Thermotoga maritima MSB8: 21 reactions and 14 genes.
The model file names no subsystems; reactions are grouped by the subsystem or pathway that their identifiers have in BiGG, VMH, KEGG or MetaCyc, so a group may be only a fragment of its pathway.

1. Acetaldehyde reversible transport
   Acetaldehyde [extracellular space] <=> Acetaldehyde [cytosol]
   Genes: none (spontaneous)

2. Butyrate transport via proton symport, reversible
   Butyrate (n-C4:0) [extracellular space] + H+ [extracellular space] <=> Butyrate (n-C4:0) [cytosol] + H+ [cytosol]

3. Benzoate transport (diffusion)
   Benzoate [extracellular space] <=> Benzoate [cytosol]
   Genes: none (spontaneous)

4. CO2 transporter via diffusion
   CO2 [extracellular space] <=> CO2 [cytosol]
   Genes: none (spontaneous)

5. Deoxyribose transport via ABC system
   ATP [cytosol] + H2O [cytosol] + Deoxyribose [extracellular space] => ADP [cytosol] + H+ [cytosol] + Phosphate [cytosol] + Deoxyribose [cytosol]

6. L-fucose transport via proton symport
   L-Fucose [extracellular space] + H+ [extracellular space] <=> L-Fucose [cytosol] + H+ [cytosol]

7. Glycolate transport via proton symport, reversible
   Glycolate [extracellular space] + H+ [extracellular space] <=> Glycolate [cytosol] + H+ [cytosol]

8. Guanine reversible transport via proton symport
   Guanine [extracellular space] + H+ [extracellular space] => Guanine [cytosol] + H+ [cytosol]
   Genes: NP_228404.1

9. H2O transport via diffusion
   H2O [extracellular space] <=> H2O [cytosol]
   Genes: none (spontaneous)

10. H2St
   Hydrogen sulfide [extracellular space] <=> Hydrogen sulfide [cytosol]
   Genes: none (spontaneous)

11. Hypoxanthine reversible transport via proton symport
   H+ [extracellular space] + Hypoxanthine [extracellular space] => H+ [cytosol] + Hypoxanthine [cytosol]
   Genes: NP_228404.1

12. Potassium reversible transport  via proton symport
   H+ [extracellular space] + Potassium [extracellular space] => H+ [cytosol] + Potassium [cytosol]
   Genes: NP_228863.1

13. Maltotetraose transport via ABC system, EC 3.6.3
   ATP [cytosol] + H2O [cytosol] + Maltotetraose [extracellular space] => ADP [cytosol] + H+ [cytosol] + Maltotetraose [cytosol] + Phosphate [cytosol]
   Genes: NP_229007.1 and NP_229008.1 and NP_229009.1

14. Sodium proton antiporter  HNA is 11
   Sodium [cytosol] + H+ [extracellular space] => H+ [cytosol] + Sodium [extracellular space]
   Genes: NP_229011.1 or NP_229012.1 or NP_229014.1 or NP_229015.1

15. Ammonia reversible transport
   Ammonium [extracellular space] <=> Ammonium [cytosol]
   Genes: NP_228212.1 (can also be spontaneous)

16. O2 transport  diffusion
   O2 [extracellular space] <=> O2 [cytosol]
   Genes: none (spontaneous)

17. Phosphate reversible transport via symport
   H+ [extracellular space] + Phosphate [extracellular space] <=> H+ [cytosol] + Phosphate [cytosol]
   Genes: NP_228074.1 or NP_228725.1

18. SO4t4 2
   2 Sodium [extracellular space] + Sulfate [extracellular space] => 2 Sodium [cytosol] + Sulfate [cytosol]

19. Spermidine transport out via proton antiport
   Spermidine [cytosol] + H+ [extracellular space] => H+ [cytosol] + Spermidine [extracellular space]
   Genes: NP_229138.1

20. Succinate transport via proton symport
   H+ [extracellular space] + Succinate [extracellular space] <=> H+ [cytosol] + Succinate [cytosol]

21. Uracil transport via facilated diffusion
   Uracil [extracellular space] <=> Uracil [cytosol]
   Genes: NP_228628.1

Genes: NP_228404.1, NP_228863.1, NP_229007.1, NP_229008.1, NP_229009.1, NP_229011.1, NP_229012.1, NP_229014.1, NP_229015.1, NP_228212.1, NP_228074.1, NP_228725.1, NP_229138.1, NP_228628.1

Subsystem: Transport, extracellular